Organism: Tachuris rubrigastra. Proteins placed by automatic annotation (unreviewed entries).

Member: phosphatidylinositol-4,5-bisphosphate 3-kinase (EC 2.7.1.153); phosphatidylinositol 3-kinase (EC 2.7.1.137). Genes: Pik3cd (TACRUB_R06092, A0A7K4W5B2)
  a 1,2-diacyl-sn-glycero-3-phospho-(1D-myo-inositol-4,5-bisphosphate) + ATP = a 1,2-diacyl-sn-glycero-3-phospho-(1D-myo-inositol-3,4,5-trisphosphate) + ADP + H(+) [RHEA:21292]
  a 1,2-diacyl-sn-glycero-3-phospho-(1D-myo-inositol) + ATP = a 1,2-diacyl-sn-glycero-3-phospho-(1D-myo-inositol-3-phosphate) + ADP + H(+) [RHEA:12709]
  1-octadecanoyl-2-(5Z,8Z,11Z,14Z)-eicosatetraenoyl-sn-glycero-3-phospho-1D-myo-inositol 4,5-bisphosphate + ATP = 1-octadecanoyl-2-(5Z,8Z,11Z,14Z-eicosatetraenoyl)-sn-glycero-3-phospho-(1D-myo-inositol 3,4,5-triphosphate) + ADP + H(+) [RHEA:43396]
Member: phosphatidylinositol-4,5-bisphosphate 3-kinase (EC 2.7.1.153); non-specific serine/threonine protein kinase (EC 2.7.11.1); phosphatidylinositol 3-kinase (EC 2.7.1.137); phosphatidylinositol-4-phosphate 3-kinase (EC 2.7.1.154). Genes: Pik3cg (TACRUB_R09791, A0A7K4W7N2)
  a 1,2-diacyl-sn-glycero-3-phospho-(1D-myo-inositol-4,5-bisphosphate) + ATP = a 1,2-diacyl-sn-glycero-3-phospho-(1D-myo-inositol-3,4,5-trisphosphate) + ADP + H(+) [RHEA:21292]
  L-seryl-[protein] + ATP = O-phospho-L-seryl-[protein] + ADP + H(+) [RHEA:17989]
  a 1,2-diacyl-sn-glycero-3-phospho-(1D-myo-inositol) + ATP = a 1,2-diacyl-sn-glycero-3-phospho-(1D-myo-inositol-3-phosphate) + ADP + H(+) [RHEA:12709]
  a 1,2-diacyl-sn-glycero-3-phospho-(1D-myo-inositol 4-phosphate) + ATP = a 1,2-diacyl-sn-glycero-3-phospho-(1D-myo-inositol-3,4-bisphosphate) + ADP + H(+) [RHEA:18373]

Pathway: phosphatidylinositol phosphate biosynthesis (phospholipid metabolism) in Tachuris rubrigastra.
